Target: M0RB91
Organism: Rattus norvegicus (translated from human by orthology)
Evidence: text mining, prediction, high-throughput screens or automatic expansion of pathway diagrams; not curated as such by hand
Identifier: M0RB91

Text-mined or predicted regulation:
1. Transcription factors without a cited paper, each regulates transcription of M0RB91: Bmal1 [ReMap, DoRothEA confidence D]; Ets1, Fos, Foxa1, Gata2, Spi1 [PAZAR, DoRothEA confidence D]; Foxj2 [HOCOMOCO, ReMap, DoRothEA confidence C]; Max, Six5 [ENCODE-proximal]